One subsystem of EMBL GEMs Alloscardovia criceti DSM 17774, a genome-scale metabolic model of Alloscardovia criceti DSM 17774: 3 reactions and 4 genes.
The model file names no subsystems; reactions are grouped by the subsystem or pathway that their identifiers have in BiGG, VMH, KEGG or MetaCyc, so a group may be only a fragment of its pathway.

1. Murein polymerizing transglycosylase
   2 Undecaprenyl-diphospho-N-acetylmuramoyl-(N-acetylglucosamine)-L-ala-D-glu-meso-2,6-diaminopimeloyl-D-ala-D-ala [cytosol] => 2 H+ [cytosol] + 2 Undecaprenyl diphosphate [cytosol] + Two linked disacharide pentapeptide murein units (uncrosslinked, middle of chain) [periplasm]
   Genes: WP_018142407.1 or WP_018142793.1 or WP_018143335.1

2. Murein L,D-carboxypeptidase (murein5p5p) (periplasm), EC 3.4.17.13
   H2O + Two linked disacharide pentapeptide murein units (uncrosslinked, middle of chain) => D-Alanyl-D-alanine + Two linked disacharide pentapeptide and tripeptide murein units (uncrosslinked, middle of chain)  (periplasm)

3. Murein D,D-carboxypeptidase (murein5p3p) (periplasm), EC 3.4.16.4
   H2O + Two linked disacharide pentapeptide and tripeptide murein units (uncrosslinked, middle of chain) => D-Alanine + Two linked disacharide tetrapeptide and tripeptide murein units (uncrosslinked, middle of chain)  (periplasm)
   Genes: WP_018143225.1

Genes: WP_018143225.1, WP_018142407.1, WP_018142793.1, WP_018143335.1

Subsystem: Murein Biosynthesis